Pentose phosphate pathway in Metabacillus litoralis

Class: Carbohydrate degradation. Proteins placed by automatic annotation (unreviewed entries).

Sub-pathway: D-ribose 5-phosphate from D-ribulose 5-phosphate (non-oxidative stage)
Step 1 of 1: ribose-5-phosphate isomerase (EC 5.3.1.6). Genes: rpiA (A6K24_11700, A0A179SN57)
  aldehydo-D-ribose 5-phosphate = D-ribulose 5-phosphate [RHEA:14657]

Sub-pathway: D-ribulose 5-phosphate from D-glucose 6-phosphate (oxidative stage)
Step 1 of 3: glucose-6-phosphate dehydrogenase (NADP(+)) (EC 1.1.1.49); glucose-6-phosphate dehydrogenase [NAD(P)(+)] (EC 1.1.1.363). Genes: zwf (A6K24_12195, A0A179SN13), zwf (A6K24_20225, A0A179T4K6), zwf (FS935_04135, A0A5C6WC78)
  D-glucose 6-phosphate + NADP(+) = 6-phospho-D-glucono-1,5-lactone + NADPH + H(+) [RHEA:15841]
Step 3 of 3: phosphogluconate dehydrogenase (NADP(+)-dependent, decarboxylating) (EC 1.1.1.44). Genes: A6K24_10690 (A0A179SRZ9), A6K24_20230 (A0A179T1I9), gndA (FS935_11995, A0A5C6VZY6), gndA (FS935_04140, A0A5C6W5X6)
  6-phospho-D-gluconate + NADP(+) = D-ribulose 5-phosphate + CO2 + NADPH [RHEA:10116]
